Organism: Prunella himalayana. Proteins placed by automatic annotation (unreviewed entries).

Sub-pathway: xanthine from guanine
Step 1 of 1: guanine deaminase (EC 3.5.4.3). Genes: Gda (PRUHIM_R14419, A0A7K5QVT6)
  guanine + H2O + H(+) = xanthine + NH4(+) [RHEA:14665]

Pathway: guanine degradation (purine metabolism) in Prunella himalayana.
